Organism: Malus domestica
Source: MapMan bin assignment (PLAZA 5.0)

Genes assigned to this bin (7):
MD03G1124900, MD03G1125000, MD09G1028900, MD11G1141700, MD11G1141800, MD13G1096700, MD17G1030600

MapMan bin: Solute transport > carrier-mediated transport > MFS superfamily > nitrate transporter (NRT2)
Identifier: 24.2.2.10
Parent bin: Solute transport > carrier-mediated transport > MFS superfamily
